D-ribose degradation in Grimontia sedimenti

Class: Carbohydrate metabolism. Proteins placed by automatic annotation (unreviewed entries).

Sub-pathway: D-ribose 5-phosphate from beta-D-ribopyranose
Step 1 of 2: D-ribose pyranase (EC 5.4.99.62). Genes: rbsD (G5S52_20290, A0A6M1RV99)
  beta-D-ribopyranose = beta-D-ribofuranose [RHEA:25432]
Step 2 of 2: ribokinase (EC 2.7.1.15). Genes: rbsK (G5S52_20270, A0A6M1RCA7)
  D-ribose + ATP = D-ribose 5-phosphate + ADP + H(+) [RHEA:13697]
